# Nitrotoluene degradation - Spirosoma oryzicola
KEGG pathway soq00633
Organism: Spirosoma oryzicola (Prokaryotes > Bacteria > Bacteroidota > Spirosoma)
Derived from the reference map by orthology, which does not show that the pathway is active here.
Class: Metabolism > Xenobiotics biodegradation and metabolism

Reactions
  Trinitrotoluene => 4-Hydroxylamino-2,6-dinitrotoluene. Trinitrotoluene + 2 NADPH + 2 H+ <=> 4-Hydroxylamino-2,6-dinitrotoluene + 2 NADP+ + H2O (R08014, EC 1.-.-.-). Catalysed by N-ethylmaleimide reductase: LQ777_06865, LQ777_28490.
  Trinitrotoluene => 4-Hydroxylamino-2,6-dinitrotoluene. Trinitrotoluene + 2 NADH + 2 H+ <=> 4-Hydroxylamino-2,6-dinitrotoluene + 2 NAD+ + H2O (R08017, EC 1.-.-.-). Catalysed by N-ethylmaleimide reductase: LQ777_06865, LQ777_28490.
  Trinitrotoluene => 2-Hydroxylamino-4,6-dinitrotoluene. Trinitrotoluene + 2 NADH + 2 H+ <=> 2-Hydroxylamino-4,6-dinitrotoluene + 2 NAD+ + H2O (R08042, EC 1.-.-.-). Catalysed by N-ethylmaleimide reductase: LQ777_06865, LQ777_28490.
